Cell cycle organisation > mitosis and meiosis > chromatin condensation > condensin II complex > component CAP-H2
Chenopodium quinoa, MapMan bin assignment (PLAZA 5.0)

Identifier: 13.3.1.3.3
Parent bin: Cell cycle organisation > mitosis and meiosis > chromatin condensation > condensin II complex

Genes assigned to this bin (2):
- LOC110735000 (condensin-2 complex subunit H2-like)
- AUR62015273
